# Protein biosynthesis > organelle machinery > mitochondrial ribosome > large ribosomal subunit proteome > component mtRPL6

Organism: Lactuca sativa
Source: MapMan bin assignment (PLAZA 5.0)

Genes assigned to this bin (4):
Lsat_1_v5_gn_1_45121, Lsat_1_v5_gn_6_22200, Lsat_1_v5_gn_8_1221, Lsat_1_v5_gn_9_50621

Identifier: 17.7.1.1.7
Parent bin: Protein biosynthesis > organelle machinery > mitochondrial ribosome > large ribosomal subunit proteome
